PlantSEED subsystem: Tryptophan metabolism

Organism: Sorghum bicolor. PlantSEED functional roles with their genes and reactions; genes were assigned by protein similarity to curated Arabidopsis enzymes.

Anthranilate synthase, amidotransferase component (EC 4.1.3.27)
  genes: Sobic.001G112700, Sobic.006G109100
  L-Glutamine + Chorismate => Pyruvate + L-Glutamate + H+ + Anthranilate
Anthranilate synthase, aminase component (EC 4.1.3.27)
  genes: Sobic.001G029300, Sobic.001G427700
  L-Glutamine + Chorismate => Pyruvate + L-Glutamate + H+ + Anthranilate
Anthranilate phosphoribosyltransferase (EC 2.4.2.18)
  genes: Sobic.001G523800
  Anthranilate + PRPP => PPi + N-5-phosphoribosyl-anthranilate
Phosphoribosylanthranilate isomerase (EC 5.3.1.24)
  genes: Sobic.004G118400, Sobic.010G147500
  N-5-phosphoribosyl-anthranilate <=> 1-(2-carboxyphenylamino)-1-deoxyribulose 5-phosphate
Indole-3-glycerol phosphate synthase (EC 4.1.1.48)
  genes: Sobic.006G112600
  H+ + 1-(2-carboxyphenylamino)-1-deoxyribulose 5-phosphate => H2O + CO2 + Indoleglycerol phosphate
Tryptophan synthase alpha chain (EC 4.2.1.20)
  genes: Sobic.001G056400, Sobic.001G056500, Sobic.002G054700
  Indoleglycerol phosphate <=> Glyceraldehyde3-phosphate + indol
Tryptophan synthase beta chain (EC 4.2.1.20)
  genes: Sobic.007G032000
  L-Serine + indol => H2O + L-Tryptophan

Class: Amino acids

MetaCyc pathways covered: L-tryptophan biosynthesis